A KEGG organism pathway
Organism: Odocoileus virginianus (white-tailed deer) (Eukaryotes > Animals > Mammals > Artiodactyla)
The steps and any description are KEGG's general ones. This genome's genes are matched to them by orthology.

Interactions and regulation (reference wiring, genes placed by orthology)
- CXCL8 group (CXCL8, CXCL9, CXCL10, CXCL11, CXCL12, CXCL13, CXCL16, CXCL14, XCL1, CX3CL1, CCL1, CCL5, CCL17, CCL19, CCL21, CCL22, CCL24, CCL25, CCL26, CCL27, CCL28, 110131882 [CXCL5_6], 110131884 [PPBP], 110131885 [PF4], 110125246 [XCL], 110145794 [CCL2], 110132063 [CCL4], 110145797 [CCL8], 110145795 [CCL11], 139039009 [CCL15_23], 110140079 [CCL27]) activates CXCR2 group (CXCR2, CXCR3, CXCR4, CXCR5, CXCR6, XCR1, CX3CR1, CCR8, CCR6, CCR9, CCR4, CCR7, CCR2, CCR3, CCR10, 110128537 [CXCR1], 110152398 [CCR5], 110152396 [CCR1], 110152397 [CCR1]) by binding.
- CXCR2 group activates JAK2/JAK3 and GNAI1/GNAI2.
- CXCR2 group is linked to 110145442 [GNAQ] (relation type not given).
- JAK2/JAK3 activates STAT1 group (STAT1, STAT2, STAT3, 110133808 [STAT5B]) by phosphorylation.
- GNAI1/GNAI2 inhibits ADCY1 group (ADCY1, ADCY2, ADCY3, ADCY4, ADCY5, ADCY6, ADCY7, ADCY8, ADCY9).
- GNAI1/GNAI2 activates LYN group (LYN, HCK, FGR, SRC).
- GNAI1/GNAI2 dissociates from GNB1 group (GNB1, GNB2, GNB5, GNG3, GNG4, GNG5, GNG7, GNG8, GNG10, GNG11, GNG12, GNG13, GNGT1, GNGT2, 110146286 [GNG5]).
- ADCY1 group activates PRKACB/PRKACA via 3',5'-Cyclic AMP.
- GNB1 group activates PREX1, PIK3CA group (PIK3CA, PIK3CD, PIK3R3, PIK3R2, PIK3R1) and PLCB2 group (PLCB2, PLCB1, PLCB3, PLCB4, PLCG1, PLCG2).
- PIK3CA group indirectly activates HRAS/KRAS/NRAS and PRKCZ.
- PIK3CA group activates AKT1/AKT3/AKT2 and PREX1 via Phosphatidylinositol-3,4,5-trisphosphate.
- PIK3CA group activates ITK.
- PIK3CA group activates PTK2 by phosphorylation.
- PRKCZ activates MAPK3/MAPK1/110134021 [ERK].
- HRAS/KRAS/NRAS activates RAF1/BRAF.
- RAF1/BRAF activates MAP2K1 by phosphorylation.
- MAP2K1 activates MAPK3/MAPK1/110134021 [ERK] by phosphorylation.
- PREX1 activates RAC1/RAC2/RAC3.
- RAC1/RAC2/RAC3 indirectly activates PAK1.
- AKT1/AKT3/AKT2 acts indirectly on CHUK/IKBKB/IKBKG (phosphorylation).
- AKT1/AKT3/AKT2 inhibits GSK3A/GSK3B and FOXO3 by phosphorylation.
- CHUK/IKBKB/IKBKG phosphorylates NFKBIA/NFKBIB.
- NFKBIA/NFKBIB dissociates from NFKB1/RELA.
- ITK activates VAV3/VAV2/VAV1.
- VAV3/VAV2/VAV1 activates RAC1/RAC2/RAC3 and RHOA.
- VAV3/VAV2/VAV1 indirectly activates CDC42.
- CDC42 activates PAK1, WAS and the complex of PARD3 + PRKCZ + TIAM1.
- RHOA activates ROCK1/ROCK2.
- PTK2 activates PXN by phosphorylation.
- PTK2 binds BCAR1.
- BCAR1 binds CRKL/CRK.
- PLCB2 group activates D-myo-Inositol 1,4,5-trisphosphate.
- PLCB2 group activates PRKCB/PRKCD via Diacylglycerol.
- PRKCB/PRKCD indirectly activates NCF1 and PTK2B.
- PTK2B activates the complex of PTK2 + CRKL/CRK + BCAR1 + PXN.
- LYN group activates SHC1 group (SHC1, SHC2, SHC3, SHC4) and ITK.
- LYN group activates PIK3CA group, the complex of DOCK2 + ELMO1, PTK2B and PTK2 by phosphorylation.
- LYN group is linked to PIK3CG/PIK3R5/PIK3R6 (relation type not given).
- SHC1 group binds GRB2.
- GRB2 binds SOS2/SOS1.
- SOS2/SOS1 indirectly activates HRAS/KRAS/NRAS.
- PIK3CG/PIK3R5/PIK3R6 is linked to Phosphatidylinositol-3,4,5-trisphosphate (relation type not given).
- PIK3CG/PIK3R5/PIK3R6 is linked to ITK, PTK2, HRAS/KRAS/NRAS and PRKCZ (relation type not given).
- The complex of DOCK2 + ELMO1 activates RAC1/RAC2/RAC3.
- PTK2B binds PXN and CRKL/CRK.
- 110145442 [GNAQ] is linked to PLCB2 group (relation type not given).
- GRK7 group (GRK7, GRK1, GRK2, GRK3, GRK6, GRK4, GRK5) phosphorylates CXCR2 group.
- TIAM1 activates RAC1/RAC2/RAC3.
- ARRB2/ARRB1 binds CXCR2 group.
- Diacylglycerol indirectly activates RASGRP2.
- RASGRP2 activates RAP1B.
- RAP1B indirectly activates CDC42.
- Calcium cation indirectly activates RASGRP2.
- Calcium cation activates PRKCB/PRKCD.

Genes
- GRK7 (110128488): rhodopsin kinase [K00909; EC 2.7.11.14]
- GRK1 (110141674): rhodopsin kinase [K00909; EC 2.7.11.14]
- GRK2 (110133664): beta-adrenergic-receptor kinase [K00910; EC 2.7.11.15]
- GRK3 (110137672): beta-adrenergic-receptor kinase [K00910; EC 2.7.11.15]
- PIK3CA (110128409): phosphatidylinositol-4,5-bisphosphate 3-kinase catalytic subunit alpha/beta/delta [K00922; EC 2.7.1.153]
- PIK3CD (110133401): phosphatidylinositol-4,5-bisphosphate 3-kinase catalytic subunit alpha/beta/delta [K00922; EC 2.7.1.153]
- PLCG1 (110122277): phosphatidylinositol phospholipase C, gamma-1 [K01116; EC 3.1.4.11]
- BAD (110143615): Bcl-2-antagonist of cell death [K02158]
- NFKB1 (110142656): nuclear factor NF-kappa-B p105 subunit [K02580]
- NFKBIB (110122787): NF-kappa-B inhibitor beta [K02581]
- PIK3R3 (110127085): phosphoinositide-3-kinase regulatory subunit alpha/beta/delta [K02649]
- PIK3R2 (110131686): phosphoinositide-3-kinase regulatory subunit alpha/beta/delta [K02649]
- PIK3R1 (110151992): phosphoinositide-3-kinase regulatory subunit alpha/beta/delta [K02649]
- HRAS (110149624): GTPase HRas [K02833]
- GSK3B (110142510): glycogen synthase kinase 3 beta [K03083; EC 2.7.11.26]
- SOS2 (110141951): son of sevenless [K03099]
- SOS1 (110144117): son of sevenless [K03099]
- 110128537: C-X-C chemokine receptor type 2 [K04175]
- 110152396: C-C chemokine receptor type 1-like [K04176]
- 110152397: C-C chemokine receptor type 1 [K04176]
- CCR2 (110152392): (RefSeq) C-C chemokine receptor type 2 [K04177]
- CCR3 (110152395): (RefSeq) C-C chemokine receptor type 3 [K04178]
- CCR4 (110145562): (RefSeq) C-C chemokine receptor type 4 [K04179]
- 110152398: C-C chemokine receptor type 5 [K04180]
- CCR6 (110132534): (RefSeq) C-C chemokine receptor type 6 [K04181]
- CCR7 (110143499): (RefSeq) C-C chemokine receptor type 7 [K04182]
- CCR8 (139029591): (RefSeq) C-C chemokine receptor type 8 [K04183]
- CCR9 (110152393): (RefSeq) C-C chemokine receptor type 9 [K04184]
- CCR10 (110133825): C-C chemokine receptor type 10 [K04185]
- CXCR3 (110130770): (RefSeq) C-X-C chemokine receptor type 3 isoform X1 [K04188]
- CXCR4 (110132695): (RefSeq) C-X-C chemokine receptor type 4 [K04189]
- CXCR5 (110123798): (RefSeq) C-X-C chemokine receptor type 5 [K04190]
- CXCR6 (110152391): (RefSeq) C-X-C chemokine receptor type 6 [K04191]
- CX3CR1 (110139477): CX3C chemokine receptor 1 [K04192]
- XCR1 (110152399): XC chemokine receptor 1 [K04193]
- PARD3 (110124231): partitioning defective protein 3 [K04237]
- PRKACB (110135917): protein kinase A [K04345; EC 2.7.11.11]
- PRKACA (110152813): protein kinase A [K04345; EC 2.7.11.11]
- GNG12 (110138823): guanine nucleotide-binding protein G(I)/G(S)/G(O) subunit gamma-12 [K04347]
- GRB2 (110132416): growth factor receptor-bound protein 2 [K04364]
- BRAF (110140778): B-Raf proto-oncogene serine/threonine-protein kinase [K04365; EC 2.7.11.1]
- RAF1 (110124147): RAF proto-oncogene serine/threonine-protein kinase [K04366; EC 2.7.11.1]
- MAP2K1 (110126920): mitogen-activated protein kinase kinase 1 [K04368; EC 2.7.12.2]
- MAPK3 (110131754): mitogen-activated protein kinase 1/3 [K04371; EC 2.7.11.24]
- 110134021: mitogen-activated protein kinase 1/3 [K04371; EC 2.7.11.24]
- MAPK1 (110147721): mitogen-activated protein kinase 1/3 [K04371; EC 2.7.11.24]
- RAC1 (110144425): Ras-related C3 botulinum toxin substrate 1 [K04392]
- CDC42 (110125481): cell division control protein 42 [K04393]
- PAK1 (110151733): p21-activated kinase 1 [K04409; EC 2.7.11.1]
- CRKL (110143732): C-crk adapter molecule crk [K04438]
- CRK (110147986): C-crk adapter molecule crk [K04438]
- ARRB2 (110150138): beta-arrestin [K04439]
- ARRB1 (110150574): beta-arrestin [K04439]
- JAK2 (110146883): Janus kinase 2 [K04447; EC 2.7.10.2]
- AKT1 (110139687): RAC serine/threonine-protein kinase [K04456; EC 2.7.11.1]
- AKT3 (110144907): RAC serine/threonine-protein kinase [K04456; EC 2.7.11.1]
- AKT2 (110150104): RAC serine/threonine-protein kinase [K04456; EC 2.7.11.1]
- CHUK (110122947): inhibitor of nuclear factor kappa-B kinase subunit alpha [K04467; EC 2.7.11.10]
- RHOA (110152257): Ras homolog gene family, member A [K04513]
- ROCK1 (110130041): Rho-associated protein kinase 1 [K04514; EC 2.7.11.39]
- GNB1 (110125018): guanine nucleotide-binding protein G(I)/G(S)/G(T) subunit beta-1 [K04536]
- GNB2 (110126307): guanine nucleotide-binding protein G(I)/G(S)/G(T) subunit beta-2 [K04537]
- GNB5 (110152944): guanine nucleotide-binding protein subunit beta-5 [K04539]
- GNG3 (110140895): guanine nucleotide-binding protein G(I)/G(S)/G(O) subunit gamma-3 [K04540]
- GNG4 (110124137): guanine nucleotide-binding protein G(I)/G(S)/G(O) subunit gamma-4 [K04541]
- GNG5 (110135925): guanine nucleotide-binding protein G(I)/G(S)/G(O) subunit gamma-5 [K04542]
- 110146286: guanine nucleotide-binding protein G(I)/G(S)/G(O) subunit gamma-5 [K04542]
- GNG7 (110138379): guanine nucleotide-binding protein G(I)/G(S)/G(O) subunit gamma-7 [K04543]
- GNG8 (110139875): guanine nucleotide-binding protein G(I)/G(S)/G(O) subunit gamma-8 [K04544]
- GNG10 (110138535): guanine nucleotide-binding protein G(I)/G(S)/G(O) subunit gamma-10 [K04545]
- GNG11 (110150714): guanine nucleotide-binding protein G(I)/G(S)/G(O) subunit gamma-11 [K04546]
- GNG13 (110132892): guanine nucleotide-binding protein G(I)/G(S)/G(O) subunit gamma-13 [K04547]
- GNGT1 (110150724): guanine nucleotide-binding protein G(T) subunit gamma-T1 [K04548]
- GNGT2 (110123367): guanine nucleotide-binding protein G(I)/G(S)/G(O) subunit gamma-T2 [K04549]
- GNAI1 (110130738): guanine nucleotide-binding protein G(i) subunit alpha [K04630]
- GNAI2 (110152227): guanine nucleotide-binding protein G(i) subunit alpha [K04630]
- 110145442: guanine nucleotide-binding protein G(q) subunit alpha [K04634]
- STAT3 (110133809): signal transducer and activator of transcription 3 [K04692]
- NFKBIA (110122883): NF-kappa-B inhibitor alpha [K04734]
- RELA (110145932): transcription factor p65 [K04735]
- CXCR2 (110128535): (RefSeq) C-X-C chemokine receptor type 2 isoform X1 [K05050]
- 110131885: platelet factor 4 [K05407]
- CXCL9 (110137947): C-X-C motif chemokine 9 [K05416]
- 110131882: C-X-C motif chemokine 5/6 [K05506]
- 110125246: C motif chemokine [K05507]
- XCL1 (110125247): C motif chemokine [K05507]
- CX3CL1 (110144011): C-X3-C motif chemokine 1 [K05508]
- 139039009: C-C motif chemokine 15/23 [K05511]
- CCL19 (110140077): C-C motif chemokine 19 [K05512]
- CCL28 (110149746): C-C motif chemokine 28 [K05513]
- CCL1 (110146364): C-C motif chemokine 1 [K05514]
- SRC (110136408): tyrosine-protein kinase Src [K05704; EC 2.7.10.2]
- PTK2 (110141243): focal adhesion kinase 1 [K05725; EC 2.7.10.2]
- BCAR1 (110131398): breast cancer anti-estrogen resistance 1 [K05726]
- VAV3 (110122172): guanine nucleotide exchange factor VAV [K05730]
- VAV2 (110149892): guanine nucleotide exchange factor VAV [K05730]
- VAV1 (110152977): guanine nucleotide exchange factor VAV [K05730]
- TIAM1 (110143056): T-lymphoma invasion and metastasis-inducing protein 1 [K05731]
- WAS (110142144): Wiskott-Aldrich syndrome protein [K05747]
- PXN (110144300): paxillin [K05760]
- LYN (110141810): tyrosine-protein kinase Lyn [K05854; EC 2.7.10.2]
- PLCB2 (110124038): phosphatidylinositol phospholipase C, beta [K05858; EC 3.1.4.11]
- PLCB1 (110140950): phosphatidylinositol phospholipase C, beta [K05858; EC 3.1.4.11]
- PLCB3 (110143609): phosphatidylinositol phospholipase C, beta [K05858; EC 3.1.4.11]
- PLCB4 (110145719): phosphatidylinositol phospholipase C, beta [K05858; EC 3.1.4.11]
- PLCG2 (110150980): phosphatidylinositol phospholipase C, gamma-2 [K05859; EC 3.1.4.11]
- PTK2B (110123709): focal adhesion kinase 2 [K05871; EC 2.7.10.2]
- PRKCD (110125326): novel protein kinase C delta type [K06068; EC 2.7.11.13]
- SHC1 (110149767): SHC-transforming protein 1 [K06279]
- IKBKB (110129762): inhibitor of nuclear factor kappa-B kinase subunit beta [K07209; EC 2.7.11.10]
- IKBKG (110137460): inhibitor of nuclear factor kappa-B kinase subunit gamma [K07210]
- ITK (110137187): IL2-inducible T-cell kinase [K07363; EC 2.7.10.2]
- KRAS (110147304): GTPase KRas [K07827]
- NRAS (110126290): GTPase NRas [K07828]
- RAP1B (110139114): Ras-related protein Rap-1B [K07836]
- RAC2 (110128766): Ras-related C3 botulinum toxin substrate 2 [K07860]
- RAC3 (110145957): Ras-related C3 botulinum toxin substrate 3 [K07861]
- NCF1 (110138135): neutrophil cytosolic factor 1 [K08011]
- ADCY1 (110151950): adenylate cyclase 1 [K08041; EC 4.6.1.1]
- ADCY2 (110132453): adenylate cyclase 2 [K08042; EC 4.6.1.1]
- ADCY3 (110122844): adenylate cyclase 3 [K08043; EC 4.6.1.1]
- ADCY4 (110129558): adenylate cyclase 4 [K08044; EC 4.6.1.1]
- ADCY5 (110142129): adenylate cyclase 5 [K08045; EC 4.6.1.1]
- ADCY6 (110133181): adenylate cyclase 6 [K08046; EC 4.6.1.1]
- ADCY7 (110150599): adenylate cyclase 7 [K08047; EC 4.6.1.1]
- ADCY8 (110125904): adenylate cyclase 8 [K08048; EC 4.6.1.1]
- ADCY9 (110151852): adenylate cyclase 9 [K08049; EC 4.6.1.1]
- GRK6 (110125102): G protein-coupled receptor kinase [K08291; EC 2.7.11.16]
- GRK4 (110135039): G protein-coupled receptor kinase [K08291; EC 2.7.11.16]
- GRK5 (110146820): G protein-coupled receptor kinase [K08291; EC 2.7.11.16]
- GSK3A (110123324): glycogen synthase kinase 3 alpha [K08822; EC 2.7.11.26]
- FGR (110147575): tyrosine-protein kinase Fgr [K08891; EC 2.7.10.2]
- HCK (110152405): hemopoietic cell kinase [K08893; EC 2.7.10.2]
- FOXO3 (110126755): forkhead box protein O3 [K09408]
- 110131884: platelet basic protein [K10029]
- CXCL8 (110131880): interleukin 8 [K10030]
- CXCL12 (110140417): C-X-C motif chemokine 12 [K10031]
- CXCL13 (110137942): C-X-C motif chemokine 13 [K10032]
- CXCL14 (110148359): C-X-C motif chemokine 14 [K10033]
- CXCL16 (110150139): C-X-C motif chemokine 16 [K10035]
- JAK3 (110140392): Janus kinase 3 [K11218; EC 2.7.10.2]
- STAT1 (110142373): signal transducer and activator of transcription 1 [K11220]
- STAT2 (110131499): signal transducer and activator of transcription 2 [K11221]
- 110133808: signal transducer and activator of transcription 5B [K11224]
- RASGRP2 (110136225): RAS guanyl-releasing protein 2 [K12361]
- PREX1 (110145765): phosphatidylinositol-3,4,5-trisphosphate-dependent Rac exchanger 1 protein [K12365]
- ELMO1 (110145246): engulfment and cell motility protein 1 [K12366]
- DOCK2 (110125774): dedicator of cytokinesis protein 2 [K12367]
- CCL5 (110142902): C-C motif chemokine 5 [K12499]
- CXCL10 (110137949): C-X-C motif chemokine 10 [K12671]
- CXCL11 (110137948): C-X-C motif chemokine 11 [K12672]
- 110132063: C-C motif chemokine 4 [K12964]
- CCL25 (110140436): C-C motif chemokine 25 [K13072]
- 110145794: C-C motif chemokine 2 [K14624]
- CCL21 (110140070): C-C motif chemokine 21 [K16062]
- 110145797: C-C motif chemokine 8 [K16596]
- 110145795: C-C motif chemokine 11 [K16597]
- CCL27 (110140076): C-C motif chemokine 27 [K16598]
- 110140079: C-C motif chemokine 27 [K16598]
- ROCK2 (110130910): Rho-associated protein kinase 2 [K17388; EC 2.7.11.39]
- SHC2 (110142284): SHC-transforming protein 2 [K17447]
- SHC3 (110147051): SHC-transforming protein 3 [K17448]
- SHC4 (110135943): SHC-transforming protein 4 [K17449]
- PRKCZ (110125020): atypical protein kinase C zeta type [K18952; EC 2.7.11.13]
- PRKCB (110128474): classical protein kinase C beta type [K19662; EC 2.7.11.13]
- CCL17 (110143990): C-C motif chemokine 17 [K21083]
- CCL22 (110143989): C-C motif chemokine 22 [K21095]
- CCL26 (110121959): C-C motif chemokine 26 [K21096]
- CCL24 (110121955): C-C motif chemokine 24 [K21097]
- PIK3CG (110134547): phosphatidylinositol-4,5-bisphosphate 3-kinase catalytic subunit gamma [K21289; EC 2.7.1.153]
- PIK3R5 (110121804): phosphoinositide-3-kinase regulatory subunit 5/6 [K21290]
- PIK3R6 (110121819): phosphoinositide-3-kinase regulatory subunit 5/6 [K21290]

The pathway described above: Chemokine signaling pathway - Odocoileus virginianus (white-tailed deer)
KEGG pathway ovr04062
Class: Organismal Systems > Immune system
